Glycogen metabolism in Sinosuthora webbiana

Class: Glycan biosynthesis. Proteins placed by automatic annotation (unreviewed entries).

Other members. Genes: Phkb (SINWEB_R06676, A0A7K4TPG1), Phka1 (SINWEB_R12881, A0A7K4UEF1), Phka2 (SINWEB_R09530, A0A7K4UKY8)
